# Chromatin organisation > nucleosome remodeling > INO80 chromatin remodeling complex > ATPase component Ino80

Organism: Davidia involucrata
Source: MapMan bin assignment (PLAZA 5.0)

Genes assigned to this bin (3):
- Dinv39659
- Dinv39658
- Dinv18670

Identifier: 12.4.3.1
Parent bin: Chromatin organisation > nucleosome remodeling > INO80 chromatin remodeling complex
